Chromatin organisation > nucleosome remodeling > SWR1 chromatin remodeling complex > methylation reader component MBD9
Carpinus fangiana, MapMan bin assignment (PLAZA 5.0)

Identifier: 12.4.4.6
Parent bin: Chromatin organisation > nucleosome remodeling > SWR1 chromatin remodeling complex

Genes assigned to this bin (2):
- Cfa007435
- Cfa009137
